Hedgehog signaling pathway - Ciconia boyciana (Oriental stork)
KEGG pathway cboy04340
Organism: Ciconia boyciana (Oriental stork) (Eukaryotes > Animals > Birds > other Neoaves)
Derived from the reference map by orthology, which does not show that the pathway is active here.
Only part of this genome's gene assignments is listed here.
Class: Environmental Information Processing > Signal transduction

Interactions and regulation (reference wiring, genes placed by orthology)
* Key: -> activation, -| inhibition, => induced expression, =| repressed expression, --- binding, -+- dissociation, ..> indirect effect, -/- lost interaction, ... state change.
* PTCH1/PTCH2/140650831 [PTCH1] -| SMO
* IHH/SHH --- DISP1
* HHATL -| HHAT
* IQCE --- the complex of EFCAB7 + EVC
* the complex of ARRB2/ARRB1 + KIF3A -> GLI1/GLI2/GLI3
* GLI1/GLI2/GLI3 --- SUFU; KIF7
* KIF3A --- ARRB2/ARRB1
* 3',5'-Cyclic AMP -> PRKACB/140645145 [PKA]
* PRKACB/140645145 [PKA] --- CSNK1A1 group (CSNK1A1, CSNK1G2, CSNK1G3, CSNK1G1, CSNK1D, CSNK1E); GSK3B
* PRKACB/140645145 [PKA] -> GLI1/GLI2/GLI3 (phosphorylation)
* HHIP -| IHH/SHH
* IHH/SHH -> PTCH1/PTCH2/140650831 [PTCH1]; GAS1 group (GAS1, LRP2, BOC, CDON)
* PTCH1/PTCH2/140650831 [PTCH1] --- GAS1 group
* MEGF8 -| SMO
* MGRN1 -| SMO
* MOSMO -| SMO
* EVC --- SMO
* SMO -| PRKACB/140645145 [PKA]
* SMO --- ARRB2/ARRB1
* GRK2/GRK3 --- CSNK1A1 group
* GRK2/GRK3 -> SMO
* CSNK1A1 group -> SMO (phosphorylation)
* GLI1/GLI2/GLI3 =| GLI1/GLI2/GLI3; PTCH1/PTCH2/140650831 [PTCH1]; HHIP; CCND1/CCND2; BCL2
* CUL1 --- BTRC/FBXW11
* The complex of CUL1 + BTRC/FBXW11 ubiquitinates GLI1/GLI2/GLI3
* SMURF1/SMURF2 ubiquitinates PTCH1/PTCH2/140650831 [PTCH1]
* The complex of CUL3 + SPOPL/SPOP ubiquitinates SUFU
* CUL3 --- SPOPL/SPOP
* The complex of SPOPL/SPOP + CUL3 ubiquitinates GLI1/GLI2/GLI3
* GLI1/GLI2/GLI3 => GLI1/GLI2/GLI3; PTCH1/PTCH2/140650831 [PTCH1]; HHIP; CCND1/CCND2; BCL2

Genes
* GRK2 (140653296): beta-adrenergic-receptor kinase [K00910; EC 2.7.11.15]
* GRK3 (140659824): beta-adrenergic-receptor kinase [K00910; EC 2.7.11.15]
* BCL2 (140647932): apoptosis regulator Bcl-2 [K02161]
* GSK3B (140660586): glycogen synthase kinase 3 beta [K03083; EC 2.7.11.26]
* CUL1 (140648049): cullin 1 [K03347]
* BTRC (140655164): F-box and WD-40 domain protein 1/11 [K03362]
* FBXW11 (140656609): F-box and WD-40 domain protein 1/11 [K03362]
* CUL3 (140654382): cullin 3 [K03869]
* 140645145: protein kinase A [K04345; EC 2.7.11.11]
* PRKACB (140654040): protein kinase A [K04345; EC 2.7.11.11]
* ARRB2 (140645298): beta-arrestin [K04439]
* ARRB1 (140646677): beta-arrestin [K04439]
* CCND1 (140652610): G1/S-specific cyclin-D1 [K04503]
* SMURF1 (140658871): E3 ubiquitin ligase SMURF1/2 [K04678; EC 2.3.2.26]
* SMURF2 (140660615): E3 ubiquitin ligase SMURF1/2 [K04678; EC 2.3.2.26]
* PTCH1 (140650726): patched 1 [K06225]
* 140650831: patched 1 [K06225]
* SMO (140649447): smoothened [K06226]
* SUFU (140655125): suppressor of fused [K06229]
* GLI3 (140648102): zinc finger protein GLI3 [K06230]
* HHIP (140652009): hedgehog interacting protein [K06231]
* GAS1 (140650685): growth arrest-specific 1 [K06232]
* LRP2 (140657310): low density lipoprotein-related protein 2 [K06233]
* CSNK1A1 (140657159): casein kinase 1, alpha [K08957; EC 2.7.11.1]
* CSNK1G2 (140643450): casein kinase 1, gamma [K08958; EC 2.7.11.1]
* CSNK1G3 (140651202): casein kinase 1, gamma [K08958; EC 2.7.11.1]
* CSNK1G1 (140655172): casein kinase 1, gamma [K08958; EC 2.7.11.1]
* CSNK1D (140660637): casein kinase 1, delta [K08959; EC 2.7.11.1]
* CSNK1E (140655165): casein kinase 1, epsilon [K08960; EC 2.7.11.1]
* CCND2 (140658813): G1/S-specific cyclin-D2 [K10151]
* KIF3A (140656657): kinesin family member 3A [K10394]
* SPOPL (140657387): speckle-type POZ protein [K10523]
* SPOP (140662474): speckle-type POZ protein [K10523]
* MGRN1 (140658793): E3 ubiquitin-protein ligase MGRN1 [K10604; EC 2.3.2.27]
* PTCH2 (140654223): patched 2 [K11101]
* SHH (140647173): sonic hedgehog [K11988]
* IHH (140657545): indian hedgehog [K11989]
* GLI1 (140644417): zinc finger protein GLI1 [K16797]
* GLI2 (140657796): zinc finger protein GLI2 [K16798]
* KIF7 (140655449): kinesin family member 7 [K18806]
* EVC (140651779): ellis van creveld syndrome protein 1 [K19605]
* BOC (140660969): brother of CDO [K20020]
* CDON (140661819): cell adhesion molecule-related/down-regulated by oncogenes [K20033]
* MOSMO (140659029): modulator of smoothened protein [K23663]
* MEGF8 (140645014): multipile epidermal growth factor-like domains protein 8 [K23664]
* EFCAB7 (140653877): EF-hand calcium-binding domain-containing protein 7 [K23852]
* IQCE (140658792): IQ domain-contaning protein E [K24677]
* HHAT (140649523): protein-cysteine N-palmitoyltransferase HHAT [K24678; EC 2.3.1.-]
* HHATL (140647197): protein-cysteine N-palmitoyltransferase HHAT-like protein [K24679]
* DISP1 (140649582): protein dispatched 1 [K24680]
